Peptidoglycan biosynthesis in Natronomonas pharaonis DSM 2160
Subsystem of KBase model GCF_000026045.1, a genome-scale metabolic model of Natronomonas pharaonis DSM 2160. It holds 5 reactions and 1 gene.
The model file names no subsystems; reactions are grouped by the subsystem or pathway that their identifiers have in BiGG, VMH, KEGG or MetaCyc, so a group may be only a fragment of its pathway.

1. Undecaprenyl-diphospho-N-acetylmuramoyl-(N-acetylglucosamine)-L-alanyl-gamma-D-glutamyl-L-lysyl-D-alanyl-D-alanine:ammonia ligase (ADP-forming), EC 6.3.5.-
   ATP + NH3 + Undecaprenyl-diphospho-N-acetylmuramoyl-(N-acetylglucosamine)-L-alanyl-gamma-D-glutamyl-L-lysyl-D-alanyl-D-alanine -> ADP + Phosphate + H+ + Undecaprenyl-diphospho-N-acetylmuramoyl-(N-acetylglucosamine)-L-alanyl-D-isoglutaminyl-L-lysyl-D-alanyl-D-alanine  (cytosol)
   Genes: glnA [NP_RS00195] and glnA [NP_RS10815]

2. Undecaprenyl-diphosphate phosphohydrolase, EC 3.6.1.27
   H2O + Bactoprenyl diphosphate -> Phosphate + 2 H+ + Undecaprenylphosphate  (cytosol)

3. UDP-N-acetylmuramoyl-L-alanyl-gamma-D-glutamyl-meso-2,6-diaminopimeloyl-D-alanyl-D-alanine:undecaprenyl-phosphate phospho-N-acetylmuramoyl-pentapeptide-transferase, EC 2.7.8.13
   Undecaprenylphosphate + UDP-N-acetylmuramoyl-L-alanyl-D-glutamyl-6-carboxy-L-lysyl-D-alanyl- D-alanine -> UMP + Undecaprenyl-diphospho-N-acetylmuramoyl-L-alanyl-D-glutamyl-meso-2-6-diaminopimeloyl-D-alanyl-D-alanine  (cytosol)

4. UDP-N-acetyl-D-glucosamine:undecaprenyl-diphospho-N-acetylmuramoyl-L-alanyl-gamma-D-glutamyl-meso-2,6-diaminopimeloyl-D-alanyl-D-alanine 4-beta-N-acetylglucosaminlytransferase, EC 2.4.1.227
   UDP-N-acetylglucosamine + Undecaprenyl-diphospho-N-acetylmuramoyl-L-alanyl-D-glutamyl-meso-2-6-diaminopimeloyl-D-alanyl-D-alanine -> UDP + Undecaprenyl-diphospho-N-acetylmuramoyl--N-acetylglucosamine-L-ala-D-glu-meso-2-6-diaminopimeloyl-D-ala-D-ala  (cytosol)

5. Undecaprenyl-diphospho-N-acetylmuramoyl-(N-acetylglucosamine)-, EC 6.3.1.2
   ATP + NH3 + Undecaprenyl-diphospho-N-acetylmuramoyl--N-acetylglucosamine-L-ala-D-glu-meso-2-6-diaminopimeloyl-D-ala-D-ala -> ADP + Phosphate + H+ + Undecaprenyl-diphospho-N-acetylmuramoyl-(N-acetylglucosamine)-L-alanyl-D-glutaminyl-meso-2,6-diaminopimeloyl-D-alanyl-D-alanine  (cytosol)
   Genes: glnA [NP_RS00195] and glnA [NP_RS10815]